Organism: Eutrema salsugineum
Source: PlantRegMap (part 2 of 5)
Method: promoter scan with the factor's binding motif, no further support

Genes with the motif in their promoter, continued:
Thhalv10000833m.g, Thhalv10001006m.g, Thhalv10021864m.g, Thhalv10025290m.g, Thhalv10024479m.g, Thhalv10021197m.g, Thhalv10022776m.g, Thhalv10018178m.g, Thhalv10021103m.g, Thhalv10025572m.g, Thhalv10005979m.g, Thhalv10027962m.g, Thhalv10003149m.g, Thhalv10001314m.g, Thhalv10027687m.g, Thhalv10026672m.g, Thhalv10019663m.g, Thhalv10012509m.g, Thhalv10020775m.g, Thhalv10019040m.g, Thhalv10025407m.g, Thhalv10007622m.g, Thhalv10028833m.g, Thhalv10009495m.g, Thhalv10026657m.g,
Thhalv10017776m.g, Thhalv10012378m.g, Thhalv10011212m.g, Thhalv10024451m.g, Thhalv10014263m.g, Thhalv10023122m.g, Thhalv10006631m.g, Thhalv10019652m.g, Thhalv10024332m.g, Thhalv10020957m.g, Thhalv10005009m.g, Thhalv10025444m.g, Thhalv10024192m.g, Thhalv10005153m.g, Thhalv10015221m.g, Thhalv10004752m.g, Thhalv10019724m.g, Thhalv10011488m.g, Thhalv10014435m.g, Thhalv10003237m.g, Thhalv10016898m.g, Thhalv10017140m.g, Thhalv10008370m.g, Thhalv10007788m.g, Thhalv10027491m.g,
Thhalv10024671m.g, Thhalv10029417m.g, Thhalv10020858m.g, Thhalv10009370m.g, Thhalv10024137m.g, Thhalv10015338m.g, Thhalv10024510m.g, Thhalv10009902m.g, Thhalv10005307m.g, Thhalv10014165m.g, Thhalv10017764m.g, Thhalv10019222m.g, Thhalv10004527m.g, Thhalv10006963m.g, Thhalv10026142m.g, Thhalv10029052m.g, Thhalv10028374m.g, Thhalv10025532m.g, Thhalv10024828m.g, Thhalv10018361m.g, Thhalv10014777m.g, Thhalv10002034m.g, Thhalv10009860m.g, Thhalv10015085m.g, Thhalv10013147m.g,
Thhalv10012583m.g, Thhalv10006470m.g, Thhalv10002641m.g, Thhalv10016060m.g, Thhalv10026050m.g, Thhalv10000800m.g, Thhalv10003977m.g, Thhalv10020342m.g, Thhalv10001363m.g, Thhalv10011250m.g, Thhalv10027021m.g, Thhalv10020595m.g, Thhalv10000363m.g, Thhalv10023137m.g, Thhalv10021464m.g, Thhalv10007179m.g, Thhalv10013359m.g, Thhalv10028662m.g, Thhalv10027701m.g, Thhalv10012950m.g, Thhalv10010589m.g, Thhalv10000903m.g, Thhalv10020290m.g, Thhalv10018988m.g, Thhalv10000562m.g,
Thhalv10012385m.g, Thhalv10003275m.g, Thhalv10021218m.g, Thhalv10028968m.g, Thhalv10018808m.g, Thhalv10020597m.g, Thhalv10007373m.g, Thhalv10007339m.g, Thhalv10011478m.g, Thhalv10016144m.g, Thhalv10026212m.g, Thhalv10022104m.g, Thhalv10000943m.g, Thhalv10014063m.g, Thhalv10006210m.g, Thhalv10026252m.g, Thhalv10002618m.g, Thhalv10008417m.g, Thhalv10017809m.g, Thhalv10004313m.g, Thhalv10026582m.g, Thhalv10017821m.g, Thhalv10020532m.g, Thhalv10010366m.g, Thhalv10011872m.g,
Thhalv10007609m.g, Thhalv10019533m.g, Thhalv10014611m.g, Thhalv10021710m.g, Thhalv10012377m.g, Thhalv10005673m.g, Thhalv10016092m.g, Thhalv10003940m.g, Thhalv10003455m.g, Thhalv10006356m.g, Thhalv10023233m.g, Thhalv10011111m.g, Thhalv10000362m.g, Thhalv10013445m.g, Thhalv10021025m.g, Thhalv10003283m.g, Thhalv10023628m.g, Thhalv10018544m.g, Thhalv10011086m.g, Thhalv10009818m.g, Thhalv10015558m.g, Thhalv10005591m.g, Thhalv10020670m.g, Thhalv10012145m.g, Thhalv10007784m.g,
Thhalv10018283m.g, Thhalv10006689m.g, Thhalv10017899m.g, Thhalv10018484m.g, Thhalv10028985m.g, Thhalv10019045m.g, Thhalv10027294m.g, Thhalv10027936m.g, Thhalv10016630m.g, Thhalv10029329m.g, Thhalv10014847m.g, Thhalv10024727m.g, Thhalv10019626m.g, Thhalv10018281m.g, Thhalv10018385m.g, Thhalv10023821m.g, Thhalv10000122m.g, Thhalv10006636m.g, Thhalv10003793m.g, Thhalv10004169m.g, Thhalv10015553m.g, Thhalv10001278m.g, Thhalv10003512m.g, Thhalv10024641m.g, Thhalv10014111m.g,
Thhalv10025574m.g, Thhalv10024996m.g, Thhalv10010407m.g, Thhalv10017426m.g, Thhalv10020621m.g, Thhalv10016292m.g, Thhalv10003487m.g, Thhalv10003369m.g, Thhalv10022476m.g, Thhalv10016701m.g, Thhalv10013221m.g, Thhalv10020746m.g, Thhalv10007250m.g, Thhalv10003865m.g, Thhalv10014620m.g, Thhalv10019403m.g, Thhalv10023032m.g, Thhalv10021195m.g, Thhalv10020593m.g, Thhalv10017741m.g, Thhalv10011681m.g, Thhalv10004194m.g, Thhalv10015320m.g, Thhalv10009580m.g, Thhalv10013113m.g,
Thhalv10018069m.g, Thhalv10018012m.g, Thhalv10013378m.g, Thhalv10027769m.g, Thhalv10013107m.g, Thhalv10021017m.g, Thhalv10000079m.g, Thhalv10003679m.g, Thhalv10007096m.g, Thhalv10019242m.g, Thhalv10008973m.g, Thhalv10011680m.g, Thhalv10017222m.g, Thhalv10024257m.g, Thhalv10000778m.g, Thhalv10001914m.g, Thhalv10025332m.g, Thhalv10001995m.g, Thhalv10017032m.g, Thhalv10002445m.g, Thhalv10001658m.g, Thhalv10024909m.g, Thhalv10003457m.g, Thhalv10006409m.g, Thhalv10003056m.g,
Thhalv10016436m.g, Thhalv10019263m.g, Thhalv10021839m.g, Thhalv10026307m.g, Thhalv10018499m.g, Thhalv10023405m.g, Thhalv10011525m.g, Thhalv10025007m.g, Thhalv10015881m.g, Thhalv10018240m.g, Thhalv10029393m.g, Thhalv10003043m.g, Thhalv10015295m.g, Thhalv10018202m.g, Thhalv10020770m.g, Thhalv10002082m.g, Thhalv10026616m.g, Thhalv10003633m.g, Thhalv10001435m.g, Thhalv10012017m.g, Thhalv10020896m.g, Thhalv10001944m.g, Thhalv10027796m.g, Thhalv10021410m.g, Thhalv10015470m.g,
Thhalv10029266m.g, Thhalv10015796m.g, Thhalv10007296m.g, Thhalv10021916m.g, Thhalv10025656m.g, Thhalv10006170m.g, Thhalv10007016m.g, Thhalv10013202m.g, Thhalv10017763m.g, Thhalv10019134m.g, Thhalv10008942m.g, Thhalv10007900m.g, Thhalv10017003m.g, Thhalv10017998m.g, Thhalv10018574m.g, Thhalv10012957m.g, Thhalv10022330m.g, Thhalv10010864m.g, Thhalv10019148m.g, Thhalv10015640m.g, Thhalv10003250m.g, Thhalv10013209m.g, Thhalv10004970m.g, Thhalv10010639m.g, Thhalv10024589m.g,
Thhalv10020391m.g, Thhalv10007904m.g, Thhalv10003814m.g, Thhalv10014537m.g, Thhalv10026776m.g, Thhalv10005029m.g, Thhalv10003882m.g, Thhalv10002698m.g, Thhalv10016103m.g, Thhalv10011215m.g, Thhalv10024119m.g, Thhalv10006062m.g, Thhalv10027582m.g, Thhalv10007371m.g, Thhalv10024108m.g, Thhalv10017567m.g, Thhalv10018804m.g, Thhalv10007631m.g, Thhalv10028812m.g, Thhalv10015306m.g, Thhalv10006911m.g, Thhalv10016183m.g, Thhalv10017403m.g, Thhalv10027325m.g, Thhalv10019103m.g,
Thhalv10010685m.g, Thhalv10029108m.g, Thhalv10022567m.g, Thhalv10028496m.g, Thhalv10014607m.g, Thhalv10004900m.g, Thhalv10023547m.g, Thhalv10018222m.g, Thhalv10017656m.g, Thhalv10019294m.g, Thhalv10012948m.g, Thhalv10013484m.g, Thhalv10020708m.g, Thhalv10007461m.g, Thhalv10025085m.g, Thhalv10019303m.g, Thhalv10021841m.g, Thhalv10011309m.g, Thhalv10016545m.g, Thhalv10001618m.g, Thhalv10023296m.g, Thhalv10010498m.g, Thhalv10009555m.g, Thhalv10025270m.g, Thhalv10027297m.g,
Thhalv10026606m.g, Thhalv10004796m.g, Thhalv10007143m.g, Thhalv10024991m.g, Thhalv10012672m.g, Thhalv10028203m.g, Thhalv10010648m.g, Thhalv10010430m.g, Thhalv10010412m.g, Thhalv10007118m.g, Thhalv10006943m.g, Thhalv10005094m.g, Thhalv10006171m.g, Thhalv10018730m.g, Thhalv10014226m.g, Thhalv10000804m.g, Thhalv10015731m.g, Thhalv10003468m.g, Thhalv10029062m.g, Thhalv10001588m.g, Thhalv10018679m.g, Thhalv10001567m.g, Thhalv10016631m.g, Thhalv10009022m.g, Thhalv10016329m.g,
Thhalv10023514m.g, Thhalv10020440m.g, Thhalv10009167m.g, Thhalv10018362m.g, Thhalv10006458m.g, Thhalv10006119m.g, Thhalv10020236m.g, Thhalv10023735m.g, Thhalv10003108m.g, Thhalv10006181m.g, Thhalv10009138m.g, Thhalv10011298m.g, Thhalv10017703m.g, Thhalv10016809m.g, Thhalv10015379m.g, Thhalv10001686m.g, Thhalv10012637m.g, Thhalv10008902m.g, Thhalv10022211m.g, Thhalv10018802m.g, Thhalv10012900m.g, Thhalv10022380m.g, Thhalv10027290m.g, Thhalv10019250m.g, Thhalv10020097m.g,
Thhalv10011266m.g, Thhalv10002117m.g, Thhalv10000421m.g, Thhalv10017954m.g, Thhalv10005952m.g, Thhalv10016077m.g, Thhalv10000782m.g, Thhalv10014385m.g, Thhalv10005962m.g, Thhalv10024134m.g, Thhalv10000929m.g, Thhalv10003431m.g, Thhalv10013080m.g, Thhalv10000880m.g, Thhalv10018583m.g, Thhalv10015280m.g, Thhalv10005720m.g, Thhalv10021023m.g, Thhalv10011803m.g, Thhalv10004447m.g, Thhalv10010571m.g, Thhalv10025919m.g, Thhalv10021735m.g, Thhalv10008095m.g, Thhalv10006948m.g,
Thhalv10007389m.g, Thhalv10002837m.g, Thhalv10006239m.g, Thhalv10018618m.g, Thhalv10003109m.g, Thhalv10009878m.g, Thhalv10020121m.g, Thhalv10015067m.g, Thhalv10026945m.g, Thhalv10014956m.g, Thhalv10006766m.g, Thhalv10012452m.g, Thhalv10017537m.g, Thhalv10022054m.g, Thhalv10012707m.g, Thhalv10023801m.g, Thhalv10007989m.g, Thhalv10003711m.g, Thhalv10006681m.g, Thhalv10016997m.g, Thhalv10018415m.g, Thhalv10024423m.g, Thhalv10003123m.g, Thhalv10027098m.g, Thhalv10015004m.g,
Thhalv10023366m.g, Thhalv10025292m.g, Thhalv10015632m.g, Thhalv10006737m.g, Thhalv10028325m.g, Thhalv10017276m.g, Thhalv10013265m.g, Thhalv10023319m.g, Thhalv10010120m.g, Thhalv10017817m.g, Thhalv10000153m.g, Thhalv10011526m.g, Thhalv10021074m.g, Thhalv10023279m.g, Thhalv10013617m.g, Thhalv10026611m.g, Thhalv10014758m.g, Thhalv10007223m.g, Thhalv10024738m.g, Thhalv10001660m.g, Thhalv10009347m.g, Thhalv10007757m.g, Thhalv10018241m.g, Thhalv10026599m.g, Thhalv10000175m.g,
Thhalv10012161m.g, Thhalv10012548m.g, Thhalv10023980m.g, Thhalv10028050m.g, Thhalv10023527m.g, Thhalv10019348m.g, Thhalv10015730m.g, Thhalv10003146m.g, Thhalv10011169m.g, Thhalv10010357m.g, Thhalv10013069m.g, Thhalv10025601m.g, Thhalv10009257m.g, Thhalv10022639m.g, Thhalv10013556m.g, Thhalv10016538m.g, Thhalv10005866m.g, Thhalv10027537m.g, Thhalv10004303m.g, Thhalv10029471m.g, Thhalv10018382m.g, Thhalv10006364m.g, Thhalv10001950m.g, Thhalv10000147m.g, Thhalv10012932m.g,
Thhalv10005429m.g, Thhalv10019322m.g, Thhalv10011866m.g, Thhalv10005457m.g, Thhalv10002688m.g, Thhalv10025255m.g, Thhalv10007494m.g, Thhalv10004357m.g, Thhalv10011185m.g, Thhalv10003086m.g, Thhalv10000230m.g, Thhalv10026148m.g, Thhalv10022361m.g, Thhalv10027814m.g, Thhalv10017619m.g, Thhalv10020368m.g, Thhalv10028645m.g, Thhalv10027210m.g, Thhalv10005872m.g, Thhalv10029367m.g, Thhalv10021608m.g, Thhalv10009062m.g, Thhalv10012727m.g, Thhalv10025129m.g, Thhalv10014836m.g,
Thhalv10027574m.g, Thhalv10011811m.g, Thhalv10016998m.g, Thhalv10023092m.g, Thhalv10027467m.g, Thhalv10004128m.g, Thhalv10003919m.g, Thhalv10001448m.g, Thhalv10015373m.g, Thhalv10003191m.g, Thhalv10005951m.g, Thhalv10015375m.g, Thhalv10009018m.g, Thhalv10006740m.g, Thhalv10023126m.g, Thhalv10001043m.g, Thhalv10012167m.g, Thhalv10026372m.g, Thhalv10022368m.g, Thhalv10015160m.g, Thhalv10015627m.g, Thhalv10028863m.g, Thhalv10017956m.g, Thhalv10005728m.g, Thhalv10011599m.g,
Thhalv10023252m.g, Thhalv10020979m.g, Thhalv10000768m.g, Thhalv10025204m.g, Thhalv10024102m.g, Thhalv10025883m.g, Thhalv10006806m.g, Thhalv10020958m.g, Thhalv10025121m.g, Thhalv10023128m.g, Thhalv10026938m.g, Thhalv10002268m.g, Thhalv10015630m.g, Thhalv10000693m.g, Thhalv10026489m.g, Thhalv10024218m.g, Thhalv10025051m.g, Thhalv10024321m.g, Thhalv10026248m.g, Thhalv10019971m.g, Thhalv10022898m.g, Thhalv10027068m.g, Thhalv10008590m.g, Thhalv10013425m.g, Thhalv10008601m.g,
Thhalv10020832m.g, Thhalv10000227m.g, Thhalv10016593m.g, Thhalv10017369m.g, Thhalv10002410m.g, Thhalv10018305m.g, Thhalv10009614m.g, Thhalv10027061m.g, Thhalv10010519m.g, Thhalv10012609m.g, Thhalv10021133m.g, Thhalv10011228m.g, Thhalv10006587m.g, Thhalv10005166m.g, Thhalv10017161m.g, Thhalv10009594m.g, Thhalv10006564m.g, Thhalv10003026m.g, Thhalv10016651m.g, Thhalv10000857m.g, Thhalv10010611m.g, Thhalv10028697m.g, Thhalv10000632m.g, Thhalv10012426m.g, Thhalv10024566m.g,
Thhalv10000976m.g, Thhalv10015685m.g, Thhalv10005971m.g, Thhalv10029078m.g, Thhalv10010874m.g, Thhalv10017338m.g, Thhalv10016398m.g, Thhalv10012428m.g, Thhalv10013745m.g, Thhalv10024888m.g, Thhalv10015087m.g, Thhalv10010172m.g, Thhalv10018354m.g, Thhalv10008456m.g, Thhalv10002503m.g, Thhalv10029122m.g, Thhalv10000830m.g, Thhalv10020099m.g, Thhalv10020208m.g, Thhalv10002860m.g, Thhalv10023058m.g, Thhalv10027215m.g, Thhalv10014979m.g, Thhalv10014882m.g, Thhalv10011443m.g,
Thhalv10014310m.g, Thhalv10000180m.g, Thhalv10002013m.g, Thhalv10025118m.g, Thhalv10013525m.g, Thhalv10020527m.g, Thhalv10027409m.g, Thhalv10019437m.g, Thhalv10005955m.g, Thhalv10003622m.g, Thhalv10010576m.g, Thhalv10000962m.g, Thhalv10019930m.g, Thhalv10016982m.g, Thhalv10028599m.g, Thhalv10026259m.g, Thhalv10013821m.g, Thhalv10014390m.g, Thhalv10004235m.g, Thhalv10016551m.g, Thhalv10009772m.g, Thhalv10007162m.g, Thhalv10011606m.g, Thhalv10026570m.g, Thhalv10017387m.g,
Thhalv10012208m.g, Thhalv10019811m.g, Thhalv10006710m.g, Thhalv10000166m.g, Thhalv10025183m.g, Thhalv10010440m.g, Thhalv10018629m.g, Thhalv10005446m.g, Thhalv10026036m.g, Thhalv10020504m.g, Thhalv10009972m.g, Thhalv10023701m.g, Thhalv10021965m.g, Thhalv10004965m.g, Thhalv10024690m.g, Thhalv10002692m.g, Thhalv10018292m.g, Thhalv10014703m.g, Thhalv10017139m.g, Thhalv10011278m.g, Thhalv10009556m.g, Thhalv10023214m.g, Thhalv10003828m.g, Thhalv10019035m.g, Thhalv10002907m.g,
Thhalv10026226m.g, Thhalv10024556m.g, Thhalv10004224m.g, Thhalv10003096m.g, Thhalv10017740m.g, Thhalv10001280m.g, Thhalv10027060m.g, Thhalv10020042m.g, Thhalv10010578m.g, Thhalv10009027m.g, Thhalv10004868m.g, Thhalv10005228m.g, Thhalv10011769m.g, Thhalv10022983m.g, Thhalv10000044m.g, Thhalv10025517m.g, Thhalv10027000m.g, Thhalv10008062m.g, Thhalv10025764m.g, Thhalv10009816m.g, Thhalv10017532m.g, Thhalv10007390m.g, Thhalv10018394m.g, Thhalv10014586m.g, Thhalv10018314m.g,
Thhalv10028466m.g, Thhalv10025179m.g, Thhalv10029374m.g, Thhalv10007912m.g, Thhalv10005507m.g, Thhalv10015544m.g, Thhalv10010970m.g, Thhalv10003533m.g, Thhalv10017423m.g, Thhalv10012538m.g, Thhalv10002593m.g, Thhalv10000091m.g, Thhalv10016038m.g, Thhalv10003558m.g, Thhalv10007168m.g, Thhalv10026838m.g, Thhalv10014319m.g, Thhalv10028746m.g, Thhalv10013509m.g, Thhalv10006595m.g, Thhalv10010793m.g, Thhalv10006078m.g, Thhalv10024136m.g, Thhalv10025475m.g, Thhalv10009959m.g,
Thhalv10008697m.g, Thhalv10019525m.g, Thhalv10028571m.g, Thhalv10027087m.g, Thhalv10013608m.g, Thhalv10027010m.g, Thhalv10002632m.g, Thhalv10001916m.g, Thhalv10025967m.g, Thhalv10001220m.g, Thhalv10028102m.g, Thhalv10011668m.g, Thhalv10025754m.g, Thhalv10021071m.g, Thhalv10007459m.g, Thhalv10009570m.g, Thhalv10002859m.g, Thhalv10024312m.g, Thhalv10023417m.g, Thhalv10006368m.g, Thhalv10019511m.g, Thhalv10012536m.g, Thhalv10002746m.g, Thhalv10006092m.g, Thhalv10010313m.g,
Thhalv10012461m.g, Thhalv10002708m.g, Thhalv10023059m.g, Thhalv10020426m.g, Thhalv10011429m.g, Thhalv10006087m.g, Thhalv10005294m.g, Thhalv10005103m.g, Thhalv10009738m.g, Thhalv10000919m.g, Thhalv10003131m.g, Thhalv10011158m.g, Thhalv10009925m.g, Thhalv10023110m.g, Thhalv10022904m.g, Thhalv10017262m.g, Thhalv10004071m.g, Thhalv10019591m.g, Thhalv10028966m.g, Thhalv10004033m.g, Thhalv10010085m.g, Thhalv10002995m.g, Thhalv10023338m.g, Thhalv10017553m.g, Thhalv10029385m.g,
Thhalv10003968m.g, Thhalv10010250m.g, Thhalv10018769m.g, Thhalv10018781m.g, Thhalv10013639m.g, Thhalv10020123m.g, Thhalv10022831m.g, Thhalv10012302m.g, Thhalv10015930m.g, Thhalv10001984m.g, Thhalv10021471m.g, Thhalv10028417m.g, Thhalv10019021m.g, Thhalv10013852m.g, Thhalv10018801m.g, Thhalv10022795m.g, Thhalv10001194m.g, Thhalv10005895m.g, Thhalv10024643m.g, Thhalv10012376m.g, Thhalv10016128m.g, Thhalv10006027m.g, Thhalv10024437m.g, Thhalv10022163m.g, Thhalv10004952m.g,
Thhalv10028949m.g, Thhalv10000028m.g, Thhalv10011993m.g, Thhalv10020819m.g, Thhalv10001508m.g, Thhalv10025602m.g, Thhalv10010630m.g, Thhalv10006810m.g, Thhalv10027420m.g, Thhalv10009493m.g, Thhalv10001920m.g, Thhalv10017652m.g, Thhalv10028795m.g, Thhalv10011018m.g, Thhalv10015368m.g, Thhalv10024294m.g, Thhalv10016987m.g, Thhalv10016909m.g, Thhalv10023853m.g, Thhalv10005531m.g, Thhalv10001849m.g, Thhalv10000398m.g, Thhalv10024718m.g, Thhalv10018436m.g, Thhalv10002663m.g,
Thhalv10013966m.g, Thhalv10025750m.g, Thhalv10015542m.g, Thhalv10007666m.g, Thhalv10001989m.g, Thhalv10027655m.g, Thhalv10006729m.g, Thhalv10004512m.g, Thhalv10018578m.g, Thhalv10004148m.g, Thhalv10012516m.g, Thhalv10001913m.g, Thhalv10019584m.g, Thhalv10020312m.g, Thhalv10012665m.g, Thhalv10016276m.g, Thhalv10020851m.g, Thhalv10009377m.g, Thhalv10012069m.g, Thhalv10021373m.g, Thhalv10027829m.g, Thhalv10016638m.g, Thhalv10004998m.g, Thhalv10021076m.g, Thhalv10007137m.g,
Thhalv10009532m.g, Thhalv10017407m.g, Thhalv10018724m.g, Thhalv10016150m.g, Thhalv10012494m.g, Thhalv10018077m.g, Thhalv10029380m.g, Thhalv10025244m.g, Thhalv10014705m.g, Thhalv10020296m.g, Thhalv10024543m.g, Thhalv10023470m.g, Thhalv10004321m.g, Thhalv10028423m.g, Thhalv10007048m.g, Thhalv10009135m.g, Thhalv10000085m.g, Thhalv10006887m.g, Thhalv10011810m.g, Thhalv10006632m.g, Thhalv10010538m.g, Thhalv10000924m.g, Thhalv10012678m.g, Thhalv10012753m.g, Thhalv10021383m.g,
Thhalv10020329m.g, Thhalv10020629m.g, Thhalv10025232m.g, Thhalv10013924m.g, Thhalv10010403m.g, Thhalv10018859m.g, Thhalv10003324m.g, Thhalv10002897m.g, Thhalv10024425m.g, Thhalv10003678m.g, Thhalv10010665m.g, Thhalv10020868m.g, Thhalv10012444m.g, Thhalv10004028m.g, Thhalv10011369m.g, Thhalv10023650m.g, Thhalv10007208m.g, Thhalv10023474m.g, Thhalv10022428m.g, Thhalv10025476m.g, Thhalv10023273m.g, Thhalv10021559m.g, Thhalv10024684m.g, Thhalv10026724m.g, Thhalv10023658m.g,
Thhalv10001606m.g, Thhalv10003267m.g, Thhalv10019775m.g, Thhalv10000973m.g, Thhalv10017959m.g, Thhalv10003947m.g, Thhalv10013487m.g, Thhalv10005487m.g, Thhalv10011837m.g, Thhalv10002883m.g, Thhalv10022725m.g, Thhalv10003296m.g, Thhalv10008572m.g, Thhalv10012615m.g, Thhalv10026026m.g, Thhalv10022871m.g, Thhalv10004695m.g, Thhalv10014743m.g, Thhalv10010481m.g, Thhalv10024358m.g, Thhalv10013861m.g, Thhalv10014821m.g, Thhalv10028527m.g, Thhalv10019449m.g, Thhalv10017965m.g,
Thhalv10014224m.g, Thhalv10010564m.g, Thhalv10007760m.g, Thhalv10028057m.g, Thhalv10009625m.g, Thhalv10012184m.g, Thhalv10016270m.g, Thhalv10027237m.g, Thhalv10022365m.g, Thhalv10004333m.g, Thhalv10021883m.g, Thhalv10014813m.g, Thhalv10023140m.g, Thhalv10014775m.g, Thhalv10022166m.g, Thhalv10024710m.g, Thhalv10021837m.g, Thhalv10013384m.g, Thhalv10000395m.g, Thhalv10023326m.g, Thhalv10005275m.g, Thhalv10013059m.g, Thhalv10015497m.g, Thhalv10022313m.g, Thhalv10018456m.g,
Thhalv10021661m.g, Thhalv10008864m.g, Thhalv10023681m.g, Thhalv10003065m.g, Thhalv10026102m.g, Thhalv10010961m.g, Thhalv10020352m.g, Thhalv10004795m.g, Thhalv10008777m.g, Thhalv10026746m.g, Thhalv10023450m.g, Thhalv10011865m.g, Thhalv10016780m.g, Thhalv10006918m.g, Thhalv10016416m.g, Thhalv10022106m.g, Thhalv10003635m.g, Thhalv10025794m.g, Thhalv10022161m.g, Thhalv10011177m.g, Thhalv10011218m.g, Thhalv10014684m.g, Thhalv10022427m.g, Thhalv10017030m.g, Thhalv10003212m.g,
Thhalv10014461m.g, Thhalv10028901m.g, Thhalv10013165m.g, Thhalv10008887m.g, Thhalv10002587m.g, Thhalv10019999m.g, Thhalv10008099m.g, Thhalv10004248m.g, Thhalv10010533m.g, Thhalv10018050m.g, Thhalv10020822m.g, Thhalv10017680m.g, Thhalv10016986m.g, Thhalv10014448m.g, Thhalv10001954m.g, Thhalv10002862m.g, Thhalv10003894m.g, Thhalv10018091m.g, Thhalv10001034m.g, Thhalv10007379m.g, Thhalv10027404m.g, Thhalv10000002m.g, Thhalv10018709m.g, Thhalv10010579m.g, Thhalv10000495m.g,
Thhalv10028535m.g, Thhalv10028307m.g, Thhalv10000997m.g, Thhalv10023922m.g, Thhalv10016074m.g, Thhalv10020224m.g, Thhalv10026170m.g, Thhalv10000471m.g, Thhalv10008168m.g, Thhalv10009112m.g, Thhalv10009228m.g, Thhalv10025445m.g, Thhalv10014085m.g, Thhalv10017396m.g, Thhalv10028631m.g, Thhalv10016047m.g, Thhalv10013297m.g, Thhalv10022308m.g, Thhalv10013827m.g, Thhalv10012231m.g, Thhalv10024304m.g, Thhalv10009170m.g, Thhalv10023792m.g, Thhalv10016039m.g, Thhalv10024193m.g,
Thhalv10027617m.g, Thhalv10007439m.g, Thhalv10020044m.g, Thhalv10021493m.g, Thhalv10028074m.g, Thhalv10007643m.g, Thhalv10013529m.g, Thhalv10009057m.g, Thhalv10024592m.g, Thhalv10006401m.g, Thhalv10007108m.g, Thhalv10011337m.g, Thhalv10011527m.g, Thhalv10027656m.g, Thhalv10021001m.g, Thhalv10007382m.g, Thhalv10017284m.g, Thhalv10018046m.g, Thhalv10001990m.g, Thhalv10002404m.g, Thhalv10022322m.g, Thhalv10001249m.g, Thhalv10003972m.g, Thhalv10004487m.g, Thhalv10010610m.g,
Thhalv10017689m.g, Thhalv10008517m.g, Thhalv10008556m.g, Thhalv10008687m.g, Thhalv10006669m.g, Thhalv10016523m.g, Thhalv10023873m.g, Thhalv10027905m.g, Thhalv10027898m.g, Thhalv10020389m.g, Thhalv10029050m.g, Thhalv10020141m.g, Thhalv10025003m.g, Thhalv10000874m.g, Thhalv10018218m.g, Thhalv10011869m.g, Thhalv10019379m.g, Thhalv10029149m.g, Thhalv10014281m.g, Thhalv10025260m.g, Thhalv10014355m.g, Thhalv10005022m.g, Thhalv10023020m.g, Thhalv10023162m.g, Thhalv10005043m.g,
Thhalv10012049m.g, Thhalv10015722m.g, Thhalv10025049m.g, Thhalv10005403m.g, Thhalv10000322m.g, Thhalv10018794m.g, Thhalv10012843m.g, Thhalv10022929m.g, Thhalv10019973m.g, Thhalv10026735m.g, Thhalv10027569m.g, Thhalv10021561m.g, Thhalv10004315m.g, Thhalv10024486m.g, Thhalv10027113m.g, Thhalv10006590m.g, Thhalv10002870m.g, Thhalv10010222m.g, Thhalv10010920m.g, Thhalv10024377m.g, Thhalv10022832m.g, Thhalv10025436m.g, Thhalv10018321m.g, Thhalv10011552m.g, Thhalv10026808m.g,
Thhalv10018039m.g, Thhalv10001185m.g, Thhalv10006746m.g, Thhalv10016361m.g, Thhalv10006161m.g, Thhalv10022306m.g, Thhalv10026125m.g, Thhalv10021314m.g, Thhalv10029175m.g, Thhalv10014325m.g, Thhalv10001015m.g, Thhalv10008444m.g, Thhalv10021235m.g, Thhalv10007745m.g, Thhalv10015044m.g, Thhalv10019578m.g, Thhalv10027280m.g, Thhalv10001625m.g, Thhalv10007880m.g, Thhalv10019946m.g, Thhalv10025996m.g, Thhalv10006185m.g, Thhalv10019037m.g, Thhalv10014688m.g, Thhalv10011528m.g,
Thhalv10012714m.g, Thhalv10027929m.g, Thhalv10025027m.g, Thhalv10019705m.g, Thhalv10010860m.g, Thhalv10022147m.g, Thhalv10015911m.g, Thhalv10008793m.g, Thhalv10003477m.g, Thhalv10012786m.g, Thhalv10023573m.g, Thhalv10013309m.g, Thhalv10013486m.g, Thhalv10019378m.g, Thhalv10018847m.g, Thhalv10024525m.g, Thhalv10015210m.g, Thhalv10008755m.g, Thhalv10002719m.g, Thhalv10015733m.g, Thhalv10007605m.g, Thhalv10012151m.g, Thhalv10017084m.g, Thhalv10008768m.g, Thhalv10026845m.g,
Thhalv10008373m.g, Thhalv10007434m.g, Thhalv10010832m.g, Thhalv10006624m.g, Thhalv10004586m.g, Thhalv10009997m.g, Thhalv10003873m.g, Thhalv10028444m.g, Thhalv10015580m.g, Thhalv10018067m.g, Thhalv10018825m.g, Thhalv10025390m.g, Thhalv10001353m.g, Thhalv10007987m.g, Thhalv10001002m.g, Thhalv10016972m.g, Thhalv10018374m.g, Thhalv10028930m.g, Thhalv10018982m.g, Thhalv10003600m.g, Thhalv10000481m.g, Thhalv10014876m.g, Thhalv10000101m.g, Thhalv10028960m.g, Thhalv10007954m.g,
Thhalv10007033m.g, Thhalv10015707m.g, Thhalv10026727m.g, Thhalv10008745m.g, Thhalv10014257m.g, Thhalv10023780m.g, Thhalv10023929m.g, Thhalv10020172m.g, Thhalv10026262m.g, Thhalv10022214m.g, Thhalv10007416m.g, Thhalv10007597m.g, Thhalv10028740m.g, Thhalv10024885m.g, Thhalv10008854m.g, Thhalv10024295m.g, Thhalv10018687m.g, Thhalv10025755m.g, Thhalv10000932m.g, Thhalv10016432m.g, Thhalv10006836m.g, Thhalv10028613m.g, Thhalv10014675m.g, Thhalv10020212m.g, Thhalv10016306m.g,
Thhalv10025068m.g, Thhalv10003647m.g, Thhalv10008253m.g, Thhalv10013134m.g, Thhalv10020046m.g, Thhalv10006607m.g, Thhalv10024346m.g, Thhalv10026798m.g, Thhalv10014619m.g, Thhalv10008757m.g, Thhalv10004960m.g, Thhalv10003804m.g, Thhalv10003309m.g, Thhalv10002802m.g, Thhalv10008860m.g, Thhalv10009852m.g, Thhalv10025591m.g, Thhalv10019895m.g, Thhalv10020575m.g, Thhalv10016022m.g, Thhalv10002774m.g, Thhalv10011235m.g, Thhalv10017520m.g, Thhalv10017466m.g, Thhalv10010713m.g,
Thhalv10018163m.g, Thhalv10009513m.g, Thhalv10025910m.g, Thhalv10026484m.g, Thhalv10013389m.g, Thhalv10024751m.g, Thhalv10014687m.g, Thhalv10027726m.g, Thhalv10014884m.g, Thhalv10013132m.g, Thhalv10000176m.g, Thhalv10007117m.g, Thhalv10020722m.g, Thhalv10026889m.g, Thhalv10027335m.g, Thhalv10024343m.g, Thhalv10008352m.g, Thhalv10004301m.g, Thhalv10007014m.g, Thhalv10002407m.g, Thhalv10018002m.g, Thhalv10014060m.g, Thhalv10016441m.g, Thhalv10003964m.g, Thhalv10004930m.g,
Thhalv10007925m.g, Thhalv10026240m.g, Thhalv10027119m.g, Thhalv10020615m.g, Thhalv10003625m.g, Thhalv10022346m.g, Thhalv10028005m.g, Thhalv10026013m.g, Thhalv10020711m.g, Thhalv10015830m.g, Thhalv10011135m.g, Thhalv10000651m.g, Thhalv10004855m.g, Thhalv10018028m.g, Thhalv10013960m.g, Thhalv10006369m.g, Thhalv10006562m.g, Thhalv10025976m.g, Thhalv10014511m.g, Thhalv10006794m.g, Thhalv10024721m.g, Thhalv10010078m.g, Thhalv10017268m.g, Thhalv10017277m.g, Thhalv10012327m.g,
Thhalv10017973m.g, Thhalv10024421m.g, Thhalv10024825m.g, Thhalv10004605m.g, Thhalv10019862m.g, Thhalv10014849m.g, Thhalv10006381m.g, Thhalv10027163m.g, Thhalv10023493m.g, Thhalv10017525m.g, Thhalv10010170m.g, Thhalv10028803m.g, Thhalv10020679m.g, Thhalv10002491m.g, Thhalv10021044m.g, Thhalv10009124m.g, Thhalv10004511m.g, Thhalv10024249m.g, Thhalv10016198m.g, Thhalv10028210m.g, Thhalv10003998m.g, Thhalv10001440m.g, Thhalv10008933m.g, Thhalv10018477m.g, Thhalv10016811m.g,
Thhalv10015879m.g, Thhalv10015313m.g, Thhalv10028062m.g, Thhalv10012020m.g, Thhalv10022969m.g, Thhalv10017473m.g, Thhalv10004893m.g, Thhalv10003075m.g, Thhalv10005164m.g, Thhalv10011520m.g, Thhalv10024221m.g, Thhalv10000358m.g, Thhalv10014126m.g, Thhalv10000912m.g, Thhalv10002226m.g, Thhalv10013194m.g, Thhalv10003731m.g, Thhalv10005233m.g, Thhalv10015891m.g, Thhalv10006736m.g, Thhalv10010213m.g, Thhalv10026349m.g, Thhalv10013614m.g, Thhalv10017761m.g, Thhalv10009744m.g,
Thhalv10002416m.g, Thhalv10025317m.g, Thhalv10013401m.g, Thhalv10001970m.g, Thhalv10003428m.g, Thhalv10003863m.g, Thhalv10008533m.g, Thhalv10013794m.g, Thhalv10015563m.g, Thhalv10009472m.g, Thhalv10006620m.g, Thhalv10021583m.g, Thhalv10025618m.g, Thhalv10012277m.g, Thhalv10015741m.g, Thhalv10002366m.g, Thhalv10021439m.g, Thhalv10026476m.g, Thhalv10029091m.g, Thhalv10008851m.g, Thhalv10004053m.g, Thhalv10013895m.g, Thhalv10027526m.g, Thhalv10003745m.g, Thhalv10010640m.g

Regulon: Thhalv10005482m.g targets
